Fatty acid biosynthesis in Amycolatopsis keratiniphila

Class: Lipid metabolism. Proteins placed by automatic annotation (unreviewed entries).

Member: beta-ketoacyl-[acyl-carrier-protein] synthase III (EC 2.3.1.180). Genes: fabH (AORI_0288, R4SVX2), fabH (AORI_5806, R4SYK3)
  malonyl-[ACP] + acetyl-CoA + H(+) = 3-oxobutanoyl-[ACP] + CO2 + CoA [RHEA:12080]
Member: 3-oxoacyl-[acyl-carrier-protein] reductase (EC 1.1.1.100). Genes: fabG (AORI_6611, R4T0Q4)
  a (3R)-hydroxyacyl-[ACP] + NADP(+) = a 3-oxoacyl-[ACP] + NADPH + H(+) [RHEA:17397]
Member: beta-ketoacyl-[acyl-carrier-protein] synthase I (EC 2.3.1.41); beta-ketoacyl-[acyl-carrier-protein] synthase II (EC 2.3.1.179). Genes: fabF (AORI_5808, R4T7T2)
  a fatty acyl-[ACP] + malonyl-[ACP] + H(+) = a 3-oxoacyl-[ACP] + holo-[ACP] + CO2 [RHEA:22836]
  (9Z)-hexadecenoyl-[ACP] + malonyl-[ACP] + H(+) = 3-oxo-(11Z)-octadecenoyl-[ACP] + holo-[ACP] + CO2 [RHEA:55040]
Other members. Genes: acpP (AORI_5807, R4T0S0)
